Organism: Haematospirillum jordaniae H5569, genome GCF_001611975.1 (Alphaproteobacteria); 1 of 2 orthologous groups of one pathway present.

- AsnB, Asparagine synthetase B (glutamine-hydrolyzing) (COG0367; EC 6.3.5.4): AY555_RS02575 (WP_066133036.1, 649 aa), AY555_RS02580 (WP_082811817.1, 639 aa), AY555_RS02630 (WP_066133068.1, 621 aa), AY555_RS09685 (WP_066136149.1, 586 aa), AY555_RS10920 (WP_066137248.1, 650 aa), AY555_RS10940 (WP_066137253.1, 629 aa)
  L-aspartate + L-glutamine + ATP + H2O = L-asparagine + L-glutamate + AMP + diphosphate + H(+)
Not found in this genome: AsnA (COG2502)

Pathway or system: Asparagine biosynthesis.
